Organism: Rubritalea squalenifaciens DSM 18772. Proteins placed by automatic annotation (unreviewed entries).

Sub-pathway: agmatine from L-arginine
Step 1 of 1: arginine decarboxylase (EC 4.1.1.19). Genes: speA (SAMN02745181_3870, A0A1M6SR78)
  L-arginine + H(+) = agmatine + CO2 [RHEA:17641]

Pathway: agmatine biosynthesis (amine and polyamine biosynthesis) in Rubritalea squalenifaciens DSM 18772.
